AGORA2 Megamonas hypermegale ART12 1: Galactose metabolism
Organism: Megamonas hypermegale ART12 1
7 reactions and 12 genes.
Reactions are grouped by the subsystem they have in other AGORA2 strains.

- Galactitol 1-phosphate + NAD+ ⇌ H+ + NADH + D-Tagatose 6-phosphate in the cytoplasm. Galactitol-1-phosphate dehydrogenase (EC 1.1.1.251), encoded by 657316.3.peg.1352 and 657316.3.peg.1353.
- H2O + Lactose → D-Galactose + D-glucose in the cytoplasm. b-galactosidase (EC 3.2.1.23), encoded by 657316.3.peg.1560 or (657316.3.peg.1567 and 657316.3.peg.1568 and 657316.3.peg.1569).
- ATP + D-Galactose → ADP + D-galactopyranose 1-phosphate + H+ in the cytoplasm. Galactokinase (EC 2.7.1.6), encoded by 657316.3.peg.1204.
- D-galactopyranose 1-phosphate + H+ + UTP ⇌ Diphosphate + UDP-D-galactose(2-) in the cytoplasm. Galactose-1-Phosphate Uridylyltransferase (EC 2.7.7.10, 2.7.7.64), encoded by (657316.3.peg.2692 and 657316.3.peg.2693) or 657316.3.peg.621.
- UDPglucose ⇌ UDP-D-galactose(2-) in the cytoplasm. UDPglucose 4-Epimerase (EC 5.1.3.2), encoded by 657316.3.peg.2694.
- D-galactopyranose 1-phosphate + UDPglucose ⇌ D-Glucose 1-phosphate + UDP-D-galactose(2-) in the cytoplasm. UDPglucose-Hexose-1-Phosphate Uridylyltransferase (EC 2.7.7.12), no gene assigned.
- D-Glucose 1-phosphate + H+ + UTP ⇌ Diphosphate + UDPglucose in the cytoplasm. UTP-Glucose-1-Phosphate Uridylyltransferase (EC 2.7.7.9), encoded by 657316.3.peg.25.